# Biosynthesis of unsaturated fatty acids - Arthrobacter jinronghuae
KEGG pathway ajr01040
Organism: Arthrobacter jinronghuae (Prokaryotes > Bacteria > Actinomycetota > Arthrobacter)
The steps and any description are KEGG's general ones. This genome's genes are matched to them by orthology.
Only part of this genome's gene assignments is listed here.
Class: Metabolism > Lipid metabolism

Reactions
(6Z,9Z,12Z,15Z,18Z,21Z)-Tetracosahexaenoyl-CoA => (2E,6Z,9Z,12Z,15Z,18Z,21Z)-Tetracosaheptaenoyl-CoA. (6Z,9Z,12Z,15Z,18Z,21Z)-Tetracosahexaenoyl-CoA + Oxygen <=> (2E,6Z,9Z,12Z,15Z,18Z,21Z)-Tetracosaheptaenoyl-CoA + Hydrogen peroxide (R07934, EC 1.3.3.6). Catalysed by acyl-CoA oxidase: N2K98_09165.
(6Z,9Z,12Z,15Z,18Z)-Tetracosapentaenoyl-CoA => (2E,6Z,9Z,12Z,15Z,18Z)-Tetracosahexaenoyl-CoA. (6Z,9Z,12Z,15Z,18Z)-Tetracosapentaenoyl-CoA + Oxygen <=> (2E,6Z,9Z,12Z,15Z,18Z)-Tetracosahexaenoyl-CoA + Hydrogen peroxide (R07950, EC 1.3.3.6). Catalysed by acyl-CoA oxidase: N2K98_09165.
